Organism: Malus domestica
Source: MapMan bin assignment (PLAZA 5.0)

Genes assigned to this bin (8):
MD00G1129100, MD03G1153600, MD03G1259600, MD04G1222000, MD11G1280100, MD12G1065800, MD12G1238200, MD14G1065800

MapMan bin: Protein modification > phosphorylation > protein kinase (NEK)
Identifier: 18.4.14
Parent bin: Protein modification > phosphorylation
